Protein modification > cysteine disulfide formation > endoplasmic reticulum
Prasinoderma coloniale, MapMan bin assignment (PLAZA 5.0)

Identifier: 18.12.1
Parent bin: Protein modification > cysteine disulfide formation
Child terms with annotated genes: Protein modification > cysteine disulfide formation > endoplasmic reticulum > thiol-disulfide oxidoreductase (ERO) (1); Protein modification > cysteine disulfide formation > endoplasmic reticulum > protein disulfide isomerase (PDI-A) (2)

Protein modification > cysteine disulfide formation > endoplasmic reticulum > thiol-disulfide oxidoreductase (ERO) (1):
- PRCOL_00002430

Protein modification > cysteine disulfide formation > endoplasmic reticulum > protein disulfide isomerase (PDI-A) (2):
PRCOL_00004471 PRCOL_00005748
